Lipopolysaccharide biosynthesis in Antarctobacter aquimaris

Class: Bacterial outer membrane biogenesis. Proteins placed by automatic annotation (unreviewed entries).

Member: 3-deoxy-8-phosphooctulonate synthase (EC 2.5.1.55). Genes: kdsA (MAA8898_00337, A0A238JRJ4)
  D-arabinose 5-phosphate + phosphoenolpyruvate + H2O = 3-deoxy-alpha-D-manno-2-octulosonate-8-phosphate + phosphate [RHEA:14053]
